Phytohormone action > jasmonic acid > biosynthesis
Oropetium thomaeum, MapMan bin assignment (PLAZA 5.0)

Identifier: 11.7.1
Parent bin: Phytohormone action > jasmonic acid
Child terms with annotated genes: Phytohormone action > jasmonic acid > biosynthesis > 13-lipoxygenase (LOX) (5); Phytohormone action > jasmonic acid > biosynthesis > allene oxidase synthase (AOS) (1); Phytohormone action > jasmonic acid > biosynthesis > allene oxidase cyclase (AOC) (1); Phytohormone action > jasmonic acid > biosynthesis > oxophytodienoate export protein (JASSY) (1); Phytohormone action > jasmonic acid > biosynthesis > oxophytodienoate reductase (OPR3) (1); Phytohormone action > jasmonic acid > biosynthesis > OPC-8:CoA oxidase (ACX1) (1); Phytohormone action > jasmonic acid > biosynthesis > acyl-CoA thioesterase (ACH) (1)

Phytohormone action > jasmonic acid > biosynthesis > 13-lipoxygenase (LOX) (5):
Ot_Chr1_g18478 Ot_Chr2_gn32741 Ot_Chr4_g00264 Ot_Chr6_gn36799 Ot_Chr9_g20240

Phytohormone action > jasmonic acid > biosynthesis > allene oxidase synthase (AOS) (1):
Ot_Chr4_g07684

Phytohormone action > jasmonic acid > biosynthesis > allene oxidase cyclase (AOC) (1):
Ot_Chr4_g25157

Phytohormone action > jasmonic acid > biosynthesis > oxophytodienoate export protein (JASSY) (1):
Ot_Chr2_g06125

Phytohormone action > jasmonic acid > biosynthesis > oxophytodienoate reductase (OPR3) (1):
Ot_Chr9_g20455

Phytohormone action > jasmonic acid > biosynthesis > OPC-8:CoA oxidase (ACX1) (1):
Ot_Chr10_g16852

Phytohormone action > jasmonic acid > biosynthesis > acyl-CoA thioesterase (ACH) (1):
Ot_Chr6_g12338
